Lipid metabolism > lipid A biosynthesis > UDP-N-acetylglucosamine O-acyltransferase (LpxA)
Spirodela polyrhiza, MapMan bin assignment (PLAZA 5.0)

Identifier: 5.6.1
Parent bin: Lipid metabolism > lipid A biosynthesis

Genes assigned to this bin (1):
- Spipo21G0031100
